MapMan bin: RNA processing > mRNA silencing > miRNA pathway > pri-miRNA recruitment factor (STV1)
Species: Lactuca sativa
Database: MapMan bin assignment (PLAZA 5.0)
Identifier: 16.9.2.3
Parent bin: RNA processing > mRNA silencing > miRNA pathway

Genes assigned to this bin (4):
- Lsat_1_v5_gn_2_131641
- Lsat_1_v5_gn_8_7001
- Lsat_1_v5_gn_9_54240
- Lsat_1_v5_gn_9_54260
